Alanine biosynthesis III

Organism: Chara braunii
Source: Plant Reactome R-CBA-1119319; GO: alanine biosynthetic process (GO:0006523)

Inferred computationally, by protein orthology, from the curated rice pathway; names of forms and residue numbers follow that pathway's proteins.

Part of: Amino acid biosynthesis

Steps:

1. Conversion of L-Cys to L-Ala
Reaction: a protein L-cysteine + L-Cys → L-Ala + a protein-S-sulfanylcysteine
Location: mitochondrial matrix
Catalysed by: Homologues of Cysteine desulfurase, cysteine desulfurase activity (EC 2.8.1.7)
Where:
  L-Cys = L-cysteine zwitterion
  L-Ala = L-alanine zwitterion
  Homologues of Cysteine desulfurase = any of CBR_g17082, CBR_g17075

Members (2): CBR_g17075, CBR_g17082